# Tetrahydromonapterin Biosynthesis (SMP0471136)

Organism: Parabacteroides sp. D13
Category: Metabolite Pathway / Metabolic
Propagated by homology from SMP0002057

## Description
This pathway demonstrates the biosynthesis of tetrahydromonapterin in E.coli. However, it is still unclear about biological role of tetrahydromonapterin. GTP cyclohydrolase 1 generates formic acid and 7,8-dihydroneopterin 3'-triphosphate with cofactor GTP and water. 7,8-dihydroneopterin 3'-triphosphate is converted to dihydromonapterin-triphosphate by d-erythro-7,8-dihydroneopterin triphosphate epimerase (folX). Later, dihydromonapterin-triphosphate is hydroxylated to dihydromethysticin, and eventually form tetrahydromonapterin via dihydromonapterin reductase (folM) with cofactor NADPH.

## Compounds and other labels in the diagram
NADP; NADPH